EMBL GEMs Sphingobacterium mizutaii DSM 11724: Murein Biosynthesis
Organism: Sphingobacterium mizutaii DSM 11724
12 reactions and 6 genes.
The model file names no subsystems; reactions are grouped by the subsystem or pathway that their identifiers have in BiGG, VMH, KEGG or MetaCyc, so a group may be only a fragment of its pathway.

1. Murein D,D-carboxypeptidase (murein5p3p) (periplasm), EC 3.4.16.4
   H2O + Two linked disacharide pentapeptide and tripeptide murein units (uncrosslinked, middle of chain) => D-Alanine + Two linked disacharide tetrapeptide and tripeptide murein units (uncrosslinked, middle of chain)  (periplasm)
   Genes: CKW03_RS10845 or dacB

2. Murein L,D-carboxypeptidase (murein4p3p) (periplasm), EC 3.4.17.13
   H2O + Two linked disacharide tetrapeptide and tripeptide murein units (uncrosslinked, middle of chain) => D-Alanine + Two linked disacharide tripeptide murein units (uncrosslinked, middle of chain)  (periplasm)

3. Murein polymerizing transglycosylase
   2 Undecaprenyl-diphospho-N-acetylmuramoyl-(N-acetylglucosamine)-L-ala-D-glu-meso-2,6-diaminopimeloyl-D-ala-D-ala [cytosol] => 2 H+ [cytosol] + 2 Undecaprenyl diphosphate [cytosol] + Two linked disacharide pentapeptide murein units (uncrosslinked, middle of chain) [periplasm]
   Genes: CKW03_RS13570 or CKW03_RS15205

4. Murein crosslinking transpeptidase 1A:(A2pm->D-ala) (periplasm)
   Two linked disacharide pentapeptide murein units (uncrosslinked, middle of chain) => D-Alanine + Two disacharide linked murein units, pentapeptide crosslinked tetrapeptide (A2pm->D-ala) (middle of chain)  (periplasm)
   Genes: CKW03_RS13570 or WP_093100977.1

5. Murein D,D-carboxypeptidase (murein5px4p) (periplasm), EC 3.4.16.4
   H2O + Two disacharide linked murein units, pentapeptide crosslinked tetrapeptide (A2pm->D-ala) (middle of chain) => D-Alanine + Two disacharide linked murein units, tetrapeptide corsslinked tetrapeptide (A2pm->D-ala) (middle of chain)  (periplasm)
   Genes: CKW03_RS10845 or dacB

6. Murein crosslinking transpeptidase 1B:(A2pm->A2pm) (periplasm)
   Two linked disacharide pentapeptide murein units (uncrosslinked, middle of chain) => D-Alanyl-D-alanine + Two disacharide linked murein units, pentapeptide corsslinked tripeptide (A2pm->A2pm) (middle of chain)  (periplasm)
   Genes: CKW03_RS13570 or WP_093100977.1

7. Murein D,D-carboxypeptidase (murein5p5p) (periplasm), EC 3.4.16.4
   H2O + Two linked disacharide pentapeptide murein units (uncrosslinked, middle of chain) => D-Alanine + Two linked disacharide pentapeptide and tetrapeptide murein units (uncrosslinked, middle of chain)  (periplasm)
   Genes: CKW03_RS10845 or dacB

8. Murein D,D-carboxypeptidase (murein5p4p) (periplasm), EC 3.4.16.4
   H2O + Two linked disacharide pentapeptide and tetrapeptide murein units (uncrosslinked, middle of chain) => D-Alanine + Two linked disacharide tetrapeptide murein units (uncrosslinked, middle of chain)  (periplasm)
   Genes: CKW03_RS10845 or dacB

9. Murein L,D-carboxypeptidase (murein4p4p) (periplasm), EC 3.4.17.13
   H2O + Two linked disacharide tetrapeptide murein units (uncrosslinked, middle of chain) => D-Alanine + Two linked disacharide tetrapeptide and tripeptide murein units (uncrosslinked, middle of chain)  (periplasm)

10. Murein polymerizing transglycosylase 2 (three linked units)
   Undecaprenyl-diphospho-N-acetylmuramoyl-(N-acetylglucosamine)-L-ala-D-glu-meso-2,6-diaminopimeloyl-D-ala-D-ala [cytosol] + Two linked disacharide pentapeptide murein units (uncrosslinked, middle of chain) [periplasm] => H+ [cytosol] + Undecaprenyl diphosphate [cytosol] + Three linked disacharide pentapeptide murein units (uncrosslinked, middle of chain) [periplasm]
   Genes: CKW03_RS13570 or CKW03_RS17250

11. Murein crosslinking transpeptidase 1A:(A2pm->D-ala) (periplasm)
   Three linked disacharide pentapeptide murein units (uncrosslinked, middle of chain) => 2 D-Alanine + Three disacharide linked murein units (pentapeptide crosslinked tetrapeptide (A2pm->D-ala) tetrapeptide corsslinked tetrapeptide (A2pm->D-ala)) (middle of chain)  (periplasm)
   Genes: CKW03_RS13570 or WP_093100977.1

12. Murein D,D-carboxypeptidase (murein5px4px4p) (periplasm), EC 3.4.16.4
   H2O + Three disacharide linked murein units (pentapeptide crosslinked tetrapeptide (A2pm->D-ala) tetrapeptide corsslinked tetrapeptide (A2pm->D-ala)) (middle of chain) => D-Alanine + Three disacharide linked murein units (tetrapeptide crosslinked tetrapeptide (A2pm->D-ala) & tetrapeptide corsslinked tetrapeptide (A2pm->D-ala)) (middle of chain)  (periplasm)
   Genes: CKW03_RS10845 or dacB

Genes: CKW03_RS13570, WP_093100977.1, CKW03_RS10845, dacB, CKW03_RS15205, CKW03_RS17250